KDO(2)-lipid A biosynthesis in Phyllobacterium zundukense

Class: Glycolipid biosynthesis. Proteins placed by automatic annotation (unreviewed entries).

Other members. Genes: B5P45_04755 (A0A2N9W284), acpP (B5P45_00740, A0A2N9W3P9)
